Organism: Chara braunii
Source: MapMan bin assignment (PLAZA 5.0)

Genes assigned to this bin (1):
- CBR_g4877

MapMan bin: RNA biosynthesis > organelle machinery > RNA polymerase activities > plastid-encoded RNA polymerase (PEP) complex > regulatory co-factor components > component TAC18
Identifier: 15.6.1.2.3.8
Parent bin: RNA biosynthesis > organelle machinery > RNA polymerase activities > plastid-encoded RNA polymerase (PEP) complex > regulatory co-factor components
